# RNA biosynthesis > transcriptional regulation > bZIP  transcription factor superfamily > transcription factor (bZIP)

Organism: Oryza sativa Japonica Group
Source: MapMan bin assignment (MapMan store resource 541)

Genes assigned to this bin (69):
LOC4325565 LOC4341753 LOC4337699 LOC4344334 LOC4330838 LOC_Os02g09830 LOC4350088 LOC_Os03g47200 LOC4340462 LOC4342570 LOC4349849 LOC4332602 LOC4328963 LOC4349212 LOC4327590 LOC4334255 LOC4339196 LOC4331270 LOC9271661 LOC_Os08g36790 LOC107278258 LOC4325061 LOC4345363 LOC4349815 LOC4347257
LOC9272719 LOC4328173 LOC4339158 LOC4329583 LOC4341554 LOC4325078 LOC4351839 LOC4347578 LOC4342706 LOC4326871 LOC9272516 LOC4332761 LOC4327165 LOC4331479 LOC4339653 LOC4328871 LOC4345889 LOC107277499 LOC9271102 LOC_Os07g03220 LOC4344086 LOC4342078 LOC4336273 LOC4346672 LOC4325139
LOC107275813 LOC4344292 LOC_Os06g42690 LOC_Os06g42140 LOC107275625 LOC4351576 BZIP39 LOC9266154 LOC4342096 LOC107276775 LOC4351714 LOC4332201 LOC4328205 LOC4346208 LOC4334424 LOC4338907 LOC4328469 LOC9272521 LOC4347354

Identifier: 15.5.4.1
Parent bin: RNA biosynthesis > transcriptional regulation > bZIP  transcription factor superfamily
